One subsystem of EMBL GEMs Grimontia indica AK16, a genome-scale metabolic model of Grimontia indica AK16: 3 reactions and 3 genes.
The model file names no subsystems; reactions are grouped by the subsystem or pathway that their identifiers have in BiGG, VMH, KEGG or MetaCyc, so a group may be only a fragment of its pathway.

reaction | equation | compartment | EC | gene rule | PMID
Fatty acid  CoA ligase  hexadecanoate | ATP + CoA + Hexadecanoate (n-C16:0) => AMP + Palmitoyl-CoA (n-C16:0CoA) + Diphosphate | cytosol | 6.2.1.3 | WP_002535647.1 or WP_002537710.1 or WP_002539911.1 | -
Fatty acid  CoA ligase  hexadecenoate | ATP + CoA + Hexadecenoate (n-C16:1) => AMP + Hexadecenoyl-CoA (n-C16:1CoA) + Diphosphate | cytosol | - | WP_002535647.1 or WP_002539911.1 | -
Fatty acid  CoA ligase  octadecenoate | ATP + CoA + Octadecenoate (n-C18:1) => AMP + Octadecenoyl-CoA (n-C18:1CoA) + Diphosphate | cytosol | - | WP_002535647.1 or WP_002539911.1 | -

Subsystem: Fatty acid activation